Pathway: Riboflavin metabolism - Mycoplasmopsis columbinasalis
KEGG pathway mcob00740
Organism: Mycoplasmopsis columbinasalis (Prokaryotes > Bacteria > Mycoplasmatota > Mycoplasmopsis)
Genes are placed on KEGG's reference pathway by orthology. The organism may not use every step.
Class: Metabolism > Metabolism of cofactors and vitamins

Reactions:
  5-Amino-6-(5'-phospho-D-ribitylamino)uracil => 5-Amino-6-(1-D-ribitylamino)uracil. 5-Amino-6-(5'-phospho-D-ribitylamino)uracil + H2O <=> 5-Amino-6-(1-D-ribitylamino)uracil + Orthophosphate (R07280, EC 3.1.3.104). Catalysed by 5-amino-6-(5-phospho-D-ribitylamino)uracil phosphatase: cof (NCTC10184_00437).
  Riboflavin => FMN. ATP + Riboflavin <=> ADP + FMN (R00549, EC 2.7.1.26). Catalysed by riboflavin kinase / FMN adenylyltransferase: ribF (NCTC10184_00510).
  FMN => FAD. ATP + FMN <=> Diphosphate + FAD (R00161, EC 2.7.7.2). Catalysed by riboflavin kinase / FMN adenylyltransferase: ribF.
  FMN => Reduced FMN. Reduced FMN + NADP+ <=> FMN + NADPH + H+ (R05706, EC 1.5.1.38). Catalysed by FMN reductase (NADPH): nfrA2 (NCTC10184_00280).
